# SP140L
Organism: Homo sapiens
Evidence: text mining, prediction, high-throughput screens or automatic expansion of pathway diagrams; not curated as such by hand
Identifier: Q9H930
Protein name: Nuclear body protein SP140-like protein

Text-mined or predicted regulation:
- Transcription factors without a cited paper, each regulates transcription of SP140L: CEBPA [HOCOMOCO, JASPAR, PAZAR, DoRothEA confidence C]; EGR1, ETS1, FOS, FOXA1, GATA3, HNF4A, STAT1, TFAP2C [PAZAR, DoRothEA confidence D]; IRF2 [HOCOMOCO, JASPAR, ReMap, DoRothEA confidence C]; STAT2 [ARACNe-GTEx, HOCOMOCO, ReMap, DoRothEA confidence B]